A KEGG organism pathway
Organism: Vibrio lentus (Prokaryotes > Bacteria > other Gammaproteobacteria > Vibrio)
Genes are placed on KEGG's reference pathway by orthology. The organism may not use every step.

Genes:
* rnc (ISX51_03765): ribonuclease III [K03685; EC 3.1.26.3]
* orn (ISX51_00250): oligoribonuclease [K13288; EC 3.1.-.-]
* ISX51_14525: serine protein kinase RIO [K07178; EC 2.7.11.1]

Name of this pathway: Ribosome biogenesis in eukaryotes - Vibrio lentus
KEGG pathway vle03008
Class: Genetic Information Processing > Translation
